XMP biosynthesis via de novo pathway in Clavibacter tessellarius

Class: Purine metabolism. Proteins placed by automatic annotation (unreviewed entries).

Sub-pathway: XMP from IMP
Step 1 of 1: IMP dehydrogenase (EC 1.1.1.205). Genes: guaB (B5P24_07675, A0A225CNA0)
  IMP + NAD(+) + H2O = XMP + NADH + H(+) [RHEA:11708]
